KDO(2)-lipid A biosynthesis in Marinobacterium aestuarii

Class: Glycolipid biosynthesis. Proteins placed by automatic annotation (unreviewed entries).

Sub-pathway: KDO(2)-lipid A from CMP-3-deoxy-D-manno-octulosonate and lipid IV(A)
Step 3 of 4: Kdo2-lipid IVA acyltransferase (EC 2.3.1.241). Genes: lpxL (A8C75_01320, A0A1A9EUB1)
  an alpha-Kdo-(2->4)-alpha-Kdo-(2->6)-lipid IVA + a fatty acyl-[ACP] = an alpha-Kdo-(2->4)-alpha-Kdo-(2->6)-(acyl)-lipid IVA + holo-[ACP] [RHEA:69396]

Not placed at a step:
Other members. Genes: acpP (A8C75_09345, A0A1A9EXM1)
